Reactions with no subsystem in Fucus serratus (part 12 of 14)
Subsystem of 16bestgem Fucus serratus MALE, a genome-scale metabolic model of Fucus serratus. It holds 1062 reactions and 4190 genes.

reaction | equation | compartment | EC | gene rule | PMID
RXN-22316 | arsenite <-> arsenite2- + H+ | cytosol | - | - | -
RXN-22317 | arsenite2- <-> arsenite3- + H+ | cytosol | - | - | -
RXN-22328 | antimonous acid <-> antimonite + 3 H+ | cytosol | - | - | -
RXN-22330 | S-adenosyl-L-methionine + arsenic triglutathione + a reduced thioredoxin + 2 H2O -> S-adenosyl-L-homocysteine + methylarsonous acid + H+ + an oxidized thioredoxin + 3 glutathione | cytosol | - | (F_serratus_M_contig4494_13641_1 and F_serratus_M_contig4794_14347_1) or (F_serratus_M_contig230_7249_1) | -
RXN-22318 | methylarsonous acid <-> methylarsonite + 2 H+ | cytosol | - | - | -
RXN-22348 | methylarsonic acid <-> methylarsonate + H+ | cytosol | - | - | -
RXN-22349 | dimethylarsinic acid <-> cacodylate + H+ | cytosol | - | - | -
RXN-22358 | S-adenosyl-L-methionine + roxarsone (III)-glutathione complex + H2O + a reduced thioredoxin -> S-adenosyl-L-homocysteine + 2 glutathione + methylroxarsone (III) + an oxidized thioredoxin | cytosol | - | (F_serratus_M_contig4494_13641_1 and F_serratus_M_contig4794_14347_1) or (F_serratus_M_contig230_7249_1) | -
RXN-22360 | 2 methylroxarsone (III) + dioxygen -> 2 methylroxarsone (V) + 2 H+ | cytosol | - | - | -
RXN-22363 | H2O + a reduced thioredoxin + S-adenosyl-L-methionine + HAPA (III)-glutathione complex -> S-adenosyl-L-homocysteine + (3-amino-4-hydroxyphenyl)(methyl)arsinous acid + 2 glutathione + an oxidized thioredoxin + H+ | cytosol | - | (F_serratus_M_contig4494_13641_1 and F_serratus_M_contig4794_14347_1) or (F_serratus_M_contig230_7249_1) | -
RXN-22361 | 2 (3-amino-4-hydroxyphenyl)(methyl)arsinous acid + dioxygen -> 2 (3-amino-4-hydroxyphenyl)(methyl)arsinate + 2 H+ | cytosol | - | - | -
RXN-22383 | a penicillin [cytosol] + ATP [cytosol] + H2O [cytosol] -> ADP [cytosol] + a penicillin [extracellular] + phosphate [cytosol] + H+ [cytosol] | several | - | (F_serratus_M_contig627_17108_1 and F_serratus_M_contig627_17109_1 and F_serratus_M_contig1198_1516_1 and F_serratus_M_contig1198_1515_1) or (F_serratus_M_contig1350_2620_1 and F_serratus_M_contig1649_4276_1) or (F_serratus_M_contig474_14229_1 and F_serratus_M_contig2570_8265_1 and F_serratus_M_contig474_14228_1) or (F_serratus_M_contig114_1214_1) or (F_serratus_M_contig625_17095_1 and F_serratus_M_contig684_17893_1 and F_serratus_M_contig2570_8265_1 and F_serratus_M_contig684_17894_1 and F_serratus_M_contig474_14229_1 and F_serratus_M_contig474_14228_1) or (F_serratus_M_contig1198_1518_1 and F_serratus_M_contig627_17109_1 and F_serratus_M_contig1198_1516_1 and F_serratus_M_contig627_17108_1 and F_serratus_M_contig1198_1515_1) or (F_serratus_M_contig3383_10849_1) | -
RXN-22384 | ATP [cytosol] + a macrolide antibiotic [cytosol] + H2O [cytosol] -> ADP [cytosol] + a macrolide antibiotic [extracellular] + phosphate [cytosol] + H+ [cytosol] | several | - | (F_serratus_M_contig627_17108_1 and F_serratus_M_contig627_17109_1 and F_serratus_M_contig1198_1516_1 and F_serratus_M_contig1198_1515_1) or (F_serratus_M_contig1350_2620_1 and F_serratus_M_contig1649_4276_1) or (F_serratus_M_contig474_14229_1 and F_serratus_M_contig2570_8265_1 and F_serratus_M_contig474_14228_1) or (F_serratus_M_contig114_1214_1) or (F_serratus_M_contig625_17095_1 and F_serratus_M_contig684_17893_1 and F_serratus_M_contig2570_8265_1 and F_serratus_M_contig684_17894_1 and F_serratus_M_contig474_14229_1 and F_serratus_M_contig474_14228_1) or (F_serratus_M_contig1198_1518_1 and F_serratus_M_contig627_17109_1 and F_serratus_M_contig1198_1516_1 and F_serratus_M_contig627_17108_1 and F_serratus_M_contig1198_1515_1) or (F_serratus_M_contig3383_10849_1) | -
RXN-22388 | dihydrogen phosphate <-> phosphate + H+ | cytosol | - | - | -
RXN-22389 | ATP [cytosol] + antimonous acid [cytosol] + H2O [cytosol] -> ADP [cytosol] + phosphate [cytosol] + antimonous acid [extracellular] + H+ [cytosol] | several | - | (F_serratus_M_contig704_18237_1) or (F_serratus_M_contig174_4695_1) or (F_serratus_M_contig128_2077_1) | -
RXN-22516 | hydroxyacetone + NADPH + H+ -> (S)-propane-1,2-diol + NADP+ | cytosol | - | predicted_SJ05644_vs_F-serratus_M_contig148 | -
RXN-22610 | UDP-N-acetyl-α-D-muramoyl-L-alanyl-γ-D-glutamyl-meso-2,6-diaminopimeloyl-D-alanyl-D-lactate + di-trans,octa-cis-undecaprenyl phosphate -> Und-PP-Mur2Ac-L-Ala-γ-D-Glu-DAP-D-Ala-D-Lac + UMP | cytosol | - | F_serratus_M_contig71_18300_1 | -
RXN-22617: RXN0-5468 | a reduced thioredoxin + an organic hydroperoxide -> an oxidized thioredoxin + H2O + an alcohol | cytosol | - | (F_serratus_M_contig109_824_1) or (F_serratus_M_contig107_676_1) or (F_serratus_M_contig796_19258_1) or (F_serratus_M_contig370_11760_1) or (F_serratus_M_contig461_13942_1) or (F_serratus_M_contig95_20854_1) or (F_serratus_M_contig5185_15178_1) or (F_serratus_M_contig2480_7908_1 and F_serratus_M_contig3627_11570_1) or (F_serratus_M_contig474_14232_1) or (F_serratus_M_contig474_14232_1 and F_serratus_M_contig461_13942_1 and F_serratus_M_contig107_676_1) or (F_serratus_M_contig248_7895_1) or (F_serratus_M_contig5_14793_1) or (F_serratus_M_contig1338_2509_1) or (F_serratus_M_contig474_14232_1 and F_serratus_M_contig107_676_1) or (F_serratus_M_contig5230_15265_1 and F_serratus_M_contig2039_6196_1) or (F_serratus_M_contig5260_15306_1 and F_serratus_M_contig3307_10613_1) or (F_serratus_M_contig5260_15305_1 and F_serratus_M_contig5260_15306_1 and F_serratus_M_contig981_21119_1 and F_serratus_M_contig3307_10613_1) or (F_serratus_M_contig213_6605_1) or (F_serratus_M_contig3794_11936_1) or (F_serratus_M_contig5260_15306_1 and F_serratus_M_contig5260_15305_1 and F_serratus_M_contig3307_10613_1 and F_serratus_M_contig1338_2509_1 and F_serratus_M_contig981_21119_1) | -
RXN-22620: RXN0-267 | a reduced thioredoxin + hydrogen peroxide -> an oxidized thioredoxin + 2 H2O | cytosol | - | (F_serratus_M_contig109_824_1) or (F_serratus_M_contig5260_15306_1 and F_serratus_M_contig5260_15305_1 and F_serratus_M_contig3307_10613_1 and F_serratus_M_contig1338_2509_1 and F_serratus_M_contig981_21119_1) or (F_serratus_M_contig5185_15178_1) or (F_serratus_M_contig248_7895_1) or (F_serratus_M_contig796_19258_1) or (F_serratus_M_contig370_11760_1) or (F_serratus_M_contig474_14232_1 and F_serratus_M_contig461_13942_1 and F_serratus_M_contig107_676_1) or (F_serratus_M_contig107_676_1) or (F_serratus_M_contig461_13942_1) or (F_serratus_M_contig95_20854_1) or (F_serratus_M_contig2480_7908_1 and F_serratus_M_contig3627_11570_1) or (F_serratus_M_contig474_14232_1) or (F_serratus_M_contig5_14793_1) or (F_serratus_M_contig1338_2509_1) or (F_serratus_M_contig474_14232_1 and F_serratus_M_contig107_676_1) or (F_serratus_M_contig5230_15265_1 and F_serratus_M_contig2039_6196_1) or (F_serratus_M_contig5260_15306_1 and F_serratus_M_contig3307_10613_1) or (F_serratus_M_contig5260_15305_1 and F_serratus_M_contig5260_15306_1 and F_serratus_M_contig981_21119_1 and F_serratus_M_contig3307_10613_1) or (F_serratus_M_contig213_6605_1) or (F_serratus_M_contig3794_11936_1) | -
RXN-22623 | benzyl alcohol + NADP+ <-> benzaldehyde + NADPH + H+ | cytosol | - | F_serratus_M_contig825_19647_1 and F_serratus_M_contig46_13896_1 | -
RXN-22671: medium-chain fatty acid-CoA ligase | a (2E)-unsaturated fatty acid + a soluble [acyl-carrier protein] + ATP -> diphosphate + a (2E)-unsaturated fatty acyl-[acp] + AMP | cytosol | - | (F_serratus_M_contig451_13713_1 and F_serratus_M_contig451_13714_1) or (F_serratus_M_contig2573_8277_1) | -
RXN-22676: medium-chain fatty acid-CoA ligase | a (3R)-3-isocyanyl-fatty acid + a soluble [acyl-carrier protein] + ATP -> a (3R)-3-isocyanyl-fatty acyl-[acp] + AMP + diphosphate | cytosol | - | (F_serratus_M_contig451_13713_1 and F_serratus_M_contig451_13714_1) or (F_serratus_M_contig2573_8277_1) | -
RXN-22709: Dihydrofolate:NADP+ oxidoreductase | folate + NADPH + H+ -> 7,8-dihydrofolate monoglutamate + NADP+ | cytosol | - | (F_serratus_M_contig408_12617_1) or (F_serratus_M_contig55_15716_1) or (F_serratus_M_contig31_10015_1) or (F_serratus_M_contig802_19426_1) or (F_serratus_M_contig121_1652_1) or (F_serratus_M_contig1583_3889_1) | -
RXN-19329: 5,6,7,8-Tetrahydrofolate:NADP+ oxidoreductase | 7,8-dihydrofolate monoglutamate + NADPH + H+ -> 5,6,7,8-tetrahydrofolate + NADP+ | cytosol | - | (F_serratus_M_contig31_10015_1) or (F_serratus_M_contig408_12617_1) or (F_serratus_M_contig55_15716_1) or (F_serratus_M_contig802_19426_1) or (F_serratus_M_contig121_1652_1) or (F_serratus_M_contig1583_3889_1) | -
RXN-22715 | D-erythrose 4-phosphate <-> D-threose 4-phosphate | cytosol | - | (F_serratus_M_contig367_11678_1) or (F_serratus_M_contig1059_582_1 and F_serratus_M_contig172_4614_1) or (F_serratus_M_contig169_4455_1) or (F_serratus_M_contig1059_582_1 and F_serratus_M_contig172_4614_1 and F_serratus_M_contig367_11678_1) | -
RXN-22773 | prenyl phosphate + ATP -> prenyl diphosphate + ADP | cytosol | - | F_serratus_M_contig1649_4268_1 | -
RXN-22895 | β-D-glucosyl-N-hexadecanoylsphingosine + H2O -> N-hexadecanoylsphingosine + D-glucopyranose | cytosol | - | F_serratus_M_contig932_20715_1 | -
RXN-22897 | β-D-glucosyl-(1↔1')-N-hexadecanoylsphinganine + H2O -> N-(hexadecanoyl)-sphinganine + Galactose | cytosol | - | F_serratus_M_contig932_20715_1 | -
RXN-22909 | S-adenosyl-L-methionine + a pseudouridine in rRNA -> S-adenosyl-L-homocysteine + an N1-methyl-pseudouridine in rRNA + H+ | cytosol | - | F_serratus_M_contig561_15928_1 | -
RXN-22913 | 2-dehydropantoate + NADH + H+ -> (S)-pantoate + NAD+ | cytosol | - | (F_serratus_M_contig164_4230_1) or (F_serratus_M_contig219_6800_1) or (F_serratus_M_contig671_17740_1) or (F_serratus_M_contig43_13194_1) or (F_serratus_M_contig853_19933_1) or (F_serratus_M_contig853_19934_1 and F_serratus_M_contig853_19933_1) or (F_serratus_M_contig671_17739_1 and F_serratus_M_contig671_17740_1) | -
RXN-22920 | S-geranylgeranyl-L-cysteine + dioxygen + H2O -> geranylgeranal + L-cysteine + hydrogen peroxide | cytosol | - | F_serratus_M_contig569_16043_1 | -
RXN-3701: GGTase-I | geranylgeranyl diphosphate + a protein that ends with a CaaL sequence -> a geranylgeranylated protein that ends with a CaaL sequence + diphosphate | cytosol | - | (F_serratus_M_contig527_15311_1) or (F_serratus_M_contig707_18274_1) or (F_serratus_M_contig292_9450_1) or (F_serratus_M_contig1346_2576_1 and F_serratus_M_contig104_423_1) or (F_serratus_M_contig848_19871_1) | -
RXN-5482: UDP-L-rhamnose synthase | UDP-α-D-glucose + NADPH + H+ -> UDP-β-L-rhamnose + NADP+ + H2O | cytosol | - | F_serratus_M_contig853_19931_1 | -
RXN-7673 | 2 H+ + chlorophyllide b + geranylgeranyl diphosphate <-> geranylgeranyl chlorophyll b + diphosphate | cytosol | - | F_serratus_M_contig95_20846_1 | -
RXN-7740: pheophorbide-a,NADPH:oxygen oxidoreductase (biladiene-forming) | dioxygen + 2 a reduced ferredoxin [iron-sulfur] cluster + pheophorbide a + 2 H+ -> red chlorophyll catabolite + 2 an oxidized ferredoxin [iron-sulfur] cluster | cytosol | - | (F_serratus_M_contig424_13048_1 and F_serratus_M_contig642_17341_1 and F_serratus_M_contig642_17344_1 and F_serratus_M_contig642_17342_1 and F_serratus_M_contig4094_12646_1 and F_serratus_M_contig1977_5800_1 and F_serratus_M_contig1826_5093_1 and F_serratus_M_contig506_14937_1 and F_serratus_M_contig506_14936_1 and F_serratus_M_contig1977_5802_1) or (F_serratus_M_contig319_10278_1) or (F_serratus_M_contig642_17344_1 and F_serratus_M_contig1977_5800_1) or (F_serratus_M_contig1977_5802_1 and F_serratus_M_contig642_17342_1 and F_serratus_M_contig1826_5093_1) or (F_serratus_M_contig506_14936_1) or (F_serratus_M_contig4094_12646_1) or (F_serratus_M_contig424_13048_1 and F_serratus_M_contig642_17341_1 and F_serratus_M_contig642_17344_1 and F_serratus_M_contig642_17342_1 and F_serratus_M_contig4094_12646_1 and F_serratus_M_contig1977_5800_1 and F_serratus_M_contig1826_5093_1 and F_serratus_M_contig506_14937_1 and F_serratus_M_contig506_14936_1 and F_serratus_M_contig319_10278_1 and F_serratus_M_contig1977_5802_1) or (F_serratus_M_contig642_17343_1) or (F_serratus_M_contig532_15397_1) | -
RXN-7908: (6R)-6-(L-erythro-1,2-dihydroxypropyl)-5,6,7,8-tetrahydro-4a-hydroxypterin hydro-lyase [(6R)-6-(L-erythro-1,2-dihydroxypropyl)-7,8-dihydro-6H-pterin-forming] | 4a-hydroxy-L-erythro-5,6,7,8-tetrahydrobiopterin -> (6R)-L-erythro-6,7-dihydrobiopterin + H2O | cytosol | - | (F_serratus_M_contig1055_566_1) or (F_serratus_M_contig308_9952_1) or (F_serratus_M_contig1393_2833_1) | -
RXN-21000 | (6R)-L-erythro-6,7-dihydrobiopterin -> L-erythro-7,8-dihydrobiopterin | cytosol | - | - | -
RXN-7919 | S-(2-hydroxyacyl)glutathione + H2O -> glutathione + a 2-hydroxy carboxylate + H+ | cytosol | - | (F_serratus_M_contig32_10337_1 and F_serratus_M_contig341_10946_1) or (F_serratus_M_contig67_17714_1) or (F_serratus_M_contig149_3353_1) | -
RXN-7948: Phosphoethanolamine phosphohydrolase | O-phosphoethanolamine + H2O -> ethanolamine + phosphate | cytosol | - | F_serratus_M_contig91_20505_1 | -
RXN-7973: 9-cis-epoxycarotenoid dioxygenase | a 9-cis-epoxycarotenoid + dioxygen -> 2-cis,4-trans-xanthoxin + a 12'-apo-carotenal | cytosol | - | (F_serratus_M_contig307_9921_1 and F_serratus_M_contig5756_16153_1) or (F_serratus_M_contig201_6051_1 and F_serratus_M_contig201_6052_1 and F_serratus_M_contig201_6050_1) or (F_serratus_M_contig201_6049_1) or (F_serratus_M_contig201_6051_1) or (F_serratus_M_contig201_6052_1 and F_serratus_M_contig201_6050_1) or (F_serratus_M_contig307_9921_1) or (F_serratus_M_contig5756_16153_1) or (F_serratus_M_contig307_9921_1 and F_serratus_M_contig5756_16153_1 and F_serratus_M_contig201_6052_1 and F_serratus_M_contig201_6050_1 and F_serratus_M_contig201_6051_1 and F_serratus_M_contig201_6049_1) or (F_serratus_M_contig307_9921_1 and F_serratus_M_contig5756_16153_1 and F_serratus_M_contig201_6052_1 and F_serratus_M_contig201_6050_1 and F_serratus_M_contig201_6051_1) | -
RXN-7974: 9-cis-epoxycarotenoid dioxygenase | 9-cis-violaxanthin + dioxygen -> 2-cis,4-trans-xanthoxin + (3S,5R,6S)-5,6-epoxy-3-hydroxy-5,6-dihydro-12'-apo-β-caroten-12'-al | cytosol | - | (F_serratus_M_contig307_9921_1 and F_serratus_M_contig5756_16153_1) or (F_serratus_M_contig201_6051_1 and F_serratus_M_contig201_6052_1 and F_serratus_M_contig201_6050_1) or (F_serratus_M_contig307_9921_1 and F_serratus_M_contig5756_16153_1 and F_serratus_M_contig201_6052_1 and F_serratus_M_contig201_6050_1 and F_serratus_M_contig201_6051_1 and F_serratus_M_contig201_6049_1) or (F_serratus_M_contig201_6049_1) or (F_serratus_M_contig201_6051_1) or (F_serratus_M_contig201_6052_1 and F_serratus_M_contig201_6050_1) or (F_serratus_M_contig307_9921_1) or (F_serratus_M_contig5756_16153_1) or (F_serratus_M_contig307_9921_1 and F_serratus_M_contig5756_16153_1 and F_serratus_M_contig201_6052_1 and F_serratus_M_contig201_6050_1 and F_serratus_M_contig201_6051_1) | -
RXN-8001: L-Histidinol:NAD+ oxidoreductase | histidinol + 2 NAD+ + H2O -> L-histidine + 2 NADH + 3 H+ | cytosol | - | (F_serratus_M_contig15_3422_1) or (F_serratus_M_contig1464_3262_1 and F_serratus_M_contig1319_2363_1) or (F_serratus_M_contig27_8676_1) | -
RXN-8038: rxn11625 | all-trans neurosporene -> β-zeacarotene | cytosol | - | F_serratus_M_contig1630_4201_1 | -
RXN-19150: rxn07646 | β-zeacarotene -> 7,8-dihydro-β-carotene | cytosol | - | F_serratus_M_contig1630_4201_1 | -
RXN-8040: rxn04769 | all-trans neurosporene -> α-zeacarotene | cytosol | - | F_serratus_M_contig1630_4201_1 | -
RXN-8668: MsrA | a protein-L-methionine-(S)-S-oxide + a reduced thioredoxin -> a [protein]-L-methionine + an oxidized thioredoxin + H2O | cytosol | - | (F_serratus_M_contig2327_7316_1 and F_serratus_M_contig1312_2340_1 and F_serratus_M_contig195_5691_1 and F_serratus_M_contig68_17841_1) or (F_serratus_M_contig3_9698_1) or (F_serratus_M_contig6466_17406_1 and F_serratus_M_contig2888_9252_1) or (F_serratus_M_contig2327_7316_1) or (F_serratus_M_contig1312_2340_1) or (F_serratus_M_contig195_5691_1) or (F_serratus_M_contig22_6828_1) or (F_serratus_M_contig68_17841_1) or (F_serratus_M_contig895_20306_1) or (F_serratus_M_contig6_16604_1) or (F_serratus_M_contig2888_9253_1) or (F_serratus_M_contig6717_17751_1 and F_serratus_M_contig6146_16915_1 and F_serratus_M_contig5602_15910_1 and F_serratus_M_contig470_14148_1) or (F_serratus_M_contig195_5693_1) or (F_serratus_M_contig179_4896_1) or (F_serratus_M_contig2888_9253_1 and F_serratus_M_contig6466_17406_1 and F_serratus_M_contig2888_9252_1) | -
RXN-8672: D-alanine:oxygen oxidoreductase (deaminating) | D-alanine + H2O + dioxygen -> pyruvate + ammonium + hydrogen peroxide | cytosol | - | F_serratus_M_contig4313_13250_1 and F_serratus_M_contig170_4517_1 | -
RXN-8673: sarcosine:oxygen oxidoreductase (deaminating) | sarcosine + H2O + dioxygen -> glyoxylate + methylamine + hydrogen peroxide | cytosol | - | F_serratus_M_contig4313_13250_1 and F_serratus_M_contig170_4517_1 | -
RXN-8674: N-ethylglycine:oxygen oxidoreductase (deaminating) | N-ethylglycine + H2O + dioxygen + H+ -> glyoxylate + ethylamine + hydrogen peroxide | cytosol | - | F_serratus_M_contig4313_13250_1 and F_serratus_M_contig170_4517_1 | -
RXN-8853: rxn11742 | (6R)-6-pyruvoyl-5,6,7,8-tetrahydropterin + 2 NADPH + 2 H+ -> (6R)-L-erythro-5,6,7,8-tetrahydrobiopterin + 2 NADP+ | cytosol | - | F_serratus_M_contig1014_243_1 and F_serratus_M_contig5119_15032_1 and F_serratus_M_contig1014_245_1 | -
RXN-9023: (1->4)-alpha-D-glucan:(1->4)-alpha-D-glucan 4-alpha-D-glycosyltransferase | an α-limit dextrin <-> a α-limit dextrin with short branches | cytosol | - | F_serratus_M_contig1578_3852_1 and F_serratus_M_contig2513_8038_1 | -
3.2.1.33-RXN: amylo-1,6-glucosidase | a α-limit dextrin with short branches + H2O -> a debranched α-limit dextrin + D-glucopyranose | cytosol | - | F_serratus_M_contig1578_3852_1 and F_serratus_M_contig2513_8038_1 | -
RXN-9356: 1-dodecanol-O-arachinoyltransferase | arachidoyl-CoA + dodecan-1-ol <-> dodecyl icosanoate + CoA | cytosol | - | (F_serratus_M_contig1025_320_1 and F_serratus_M_contig4480_13618_1 and F_serratus_M_contig1025_321_1) or (F_serratus_M_contig475_14268_1 and F_serratus_M_contig3289_10565_1 and F_serratus_M_contig3289_10564_1 and F_serratus_M_contig475_14267_1 and F_serratus_M_contig1364_2673_1) or (F_serratus_M_contig4480_13618_1 and F_serratus_M_contig1025_320_1) or (F_serratus_M_contig1489_3346_1) or (F_serratus_M_contig2066_6321_1) or (F_serratus_M_contig1364_2675_1) or (F_serratus_M_contig1563_3775_1) or (F_serratus_M_contig3846_12066_1 and F_serratus_M_contig245_7792_1) | -
RXN-9597: CAO (ambiguous) | a primary amine + H2O + dioxygen + H+ -> an aldehyde + ammonium + hydrogen peroxide | cytosol | - | (F_serratus_M_contig66_17565_1) or (F_serratus_M_contig75_18740_1) or (F_serratus_M_contig636_17270_1) or (F_serratus_M_contig277_8905_1) or (F_serratus_M_contig43_13204_1) | -
RXN-9922: rxn02746 | 3-hydroxy-cis,cis-muconate <-> 2-maleylacetate | cytosol | - | - | -
RXN0-1141: lipoate--GcvH protein ligase | [glycine cleavage system lipoyl-carrier protein]-L-lysine + ATP + (R)-lipoate -> AMP + diphosphate + a [glycine-cleavage complex H protein] N6-[(R)-lipoyl]-L-lysine + H+ | cytosol | - | (F_serratus_M_contig471_14168_1) or (F_serratus_M_contig1600_3998_1) or (F_serratus_M_contig1966_5745_1 and F_serratus_M_contig2382_7570_1) or (F_serratus_M_contig1140_1229_1 and F_serratus_M_contig1523_3587_1) or (F_serratus_M_contig2453_7809_1 and F_serratus_M_contig1711_4573_1) or (F_serratus_M_contig340_10920_1) or (F_serratus_M_contig2415_7691_1) | -
RXN0-1281: dihydrouridine synthase | a uridine in tRNA + NADPH + H+ -> a 5,6-dihydrouridine in tRNA + NADP+ | cytosol | - | (F_serratus_M_contig670_17736_1 and F_serratus_M_contig1499_3421_1) or (F_serratus_M_contig670_17736_1) or (F_serratus_M_contig490_14581_1) or (F_serratus_M_contig153_3652_1) or (F_serratus_M_contig461_13949_1) or (F_serratus_M_contig326_10475_1) or (F_serratus_M_contig1014_242_1) | -
RXN0-1441: ADPribose ribophosphohydrolase | ADP-D-ribose + H2O -> AMP + D-ribofuranose 5-phosphate + 2 H+ | cytosol | - | (F_serratus_M_contig757_18825_1) or (F_serratus_M_contig13_2204_1) or (F_serratus_M_contig105_516_1) or (F_serratus_M_contig84_19783_1) | -
RXN0-2605: E. coli exonuclease V | a double stranded DNA + H2O -> a 5'-phosphooligonucleotide | cytosol | - | F_serratus_M_contig29_9354_1 | -
RXN0-2661: purine-specific mismatch base pair DNA N-glycosylase | DNA with adenine:7,8-dihydro-8-oxoguanine mismatch + H2O -> a DNA containing an apurinic/apyrimidinic site + adenine | cytosol | - | (F_serratus_M_contig1810_5020_1 and F_serratus_M_contig1810_5021_1) or (F_serratus_M_contig275_8830_1) or (F_serratus_M_contig1810_5020_1) or (F_serratus_M_contig1810_5021_1) | -
RXN0-267 | a reduced thioredoxin + hydrogen peroxide -> an oxidized thioredoxin + 2 H2O | cytosol | - | (F_serratus_M_contig95_20854_1) or (F_serratus_M_contig796_19258_1) or (F_serratus_M_contig107_676_1) or (F_serratus_M_contig2480_7908_1 and F_serratus_M_contig3627_11570_1) or (F_serratus_M_contig248_7895_1) or (F_serratus_M_contig109_824_1) or (F_serratus_M_contig461_13942_1) or (F_serratus_M_contig474_14232_1) or (F_serratus_M_contig370_11760_1) or (F_serratus_M_contig474_14232_1 and F_serratus_M_contig461_13942_1 and F_serratus_M_contig107_676_1) or (F_serratus_M_contig5185_15178_1) or (F_serratus_M_contig5_14793_1) or (F_serratus_M_contig1338_2509_1) or (F_serratus_M_contig474_14232_1 and F_serratus_M_contig107_676_1) or (F_serratus_M_contig5230_15265_1 and F_serratus_M_contig2039_6196_1) or (F_serratus_M_contig5260_15306_1 and F_serratus_M_contig3307_10613_1) or (F_serratus_M_contig5260_15305_1 and F_serratus_M_contig5260_15306_1 and F_serratus_M_contig981_21119_1 and F_serratus_M_contig3307_10613_1) or (F_serratus_M_contig213_6605_1) or (F_serratus_M_contig3794_11936_1) or (F_serratus_M_contig5260_15306_1 and F_serratus_M_contig5260_15305_1 and F_serratus_M_contig3307_10613_1 and F_serratus_M_contig1338_2509_1 and F_serratus_M_contig981_21119_1) | -
RXN0-300: hydroxypyruvate reductase (NADP+) | H+ + hydroxypyruvate + NADPH -> D-glycerate + NADP+ | cytosol | - | (F_serratus_M_contig150_3487_1) or (F_serratus_M_contig46_13896_1) or (F_serratus_M_contig825_19647_1) | -
RXN0-3241 | β-aspartyl dipeptide + H2O -> L-aspartate + a proteinogenic amino acid | cytosol | - | F_serratus_M_contig927_20653_1 | -
RXN0-4261 | H2O + a supercoiled duplex DNA + ATP -> ADP + phosphate + 2 a single stranded DNA | cytosol | - | (F_serratus_M_contig18_4924_1) or (F_serratus_M_contig181_5008_1) or (F_serratus_M_contig1349_2593_1) or (F_serratus_M_contig1292_2162_1) or (F_serratus_M_contig680_17856_1 and F_serratus_M_contig680_17855_1) or (F_serratus_M_contig704_18253_1) or (F_serratus_M_contig694_18042_1) or (F_serratus_M_contig22_6831_1 and F_serratus_M_contig3161_10216_1) or (F_serratus_M_contig23_7205_1) or (F_serratus_M_contig544_15613_1) or (F_serratus_M_contig614_16902_1) or (F_serratus_M_contig607_16771_1) or (F_serratus_M_contig820_19615_1) or (F_serratus_M_contig2215_6908_1 and F_serratus_M_contig2215_6907_1 and F_serratus_M_contig1064_645_1 and F_serratus_M_contig1064_644_1) or (F_serratus_M_contig621_17044_1) or (F_serratus_M_contig8_19288_1 and F_serratus_M_contig8_19285_1) or (F_serratus_M_contig606_16756_1) or (F_serratus_M_contig514_15089_1 and F_serratus_M_contig663_17638_1 and F_serratus_M_contig4383_13411_1) or (F_serratus_M_contig773_18993_1) or (F_serratus_M_contig433_13288_1) or (F_serratus_M_contig2083_6396_1) or (F_serratus_M_contig366_11643_1) or (F_serratus_M_contig15_3464_1) or (F_serratus_M_contig170_4532_1) or (F_serratus_M_contig32_10334_1 and F_serratus_M_contig32_10333_1) or (F_serratus_M_contig191_5489_1) or (F_serratus_M_contig1248_1880_1) or (F_serratus_M_contig296_9568_1) or (F_serratus_M_contig229_7159_1) or (F_serratus_M_contig1629_4157_1 and F_serratus_M_contig1629_4155_1) or (F_serratus_M_contig523_15264_1 and F_serratus_M_contig372_11798_1 and F_serratus_M_contig208_6386_1 and F_serratus_M_contig177_4813_1) or (F_serratus_M_contig157_3791_1 and F_serratus_M_contig761_18886_1 and F_serratus_M_contig1_36_1 and F_serratus_M_contig157_3792_1 and F_serratus_M_contig157_3790_1) or (F_serratus_M_contig80_19384_1 and F_serratus_M_contig284_9151_1 and F_serratus_M_contig284_9152_1 and F_serratus_M_contig855_19943_1) or (F_serratus_M_contig7_18148_1 and F_serratus_M_contig7_18147_1) or (F_serratus_M_contig542_15557_1) or (F_serratus_M_contig20_5990_1) or (F_serratus_M_contig191_5488_1) or (F_serratus_M_contig324_10433_1) or (F_serratus_M_contig103_329_1) or (F_serratus_M_contig8_19314_1) or (F_serratus_M_contig1083_778_1) or (F_serratus_M_contig99_21197_1) or (F_serratus_M_contig161_4039_1) or (F_serratus_M_contig882_20200_1) or (F_serratus_M_contig685_17920_1) or (F_serratus_M_contig471_14163_1) or (F_serratus_M_contig471_14164_1) or (F_serratus_M_contig793_19228_1) or (F_serratus_M_contig1625_4131_1) or (F_serratus_M_contig107_684_1) or (F_serratus_M_contig950_20873_1) or (F_serratus_M_contig791_19204_1) or (F_serratus_M_contig150_3478_1) or (F_serratus_M_contig116_1307_1) or (F_serratus_M_contig226_7071_1 and F_serratus_M_contig226_7072_1) or (F_serratus_M_contig499_14726_1) or (F_serratus_M_contig2036_6186_1) or (F_serratus_M_contig81_19491_1 and F_serratus_M_contig81_19492_1) or (F_serratus_M_contig186_5294_1) or (F_serratus_M_contig32_10333_1) or (F_serratus_M_contig1075_737_1 and F_serratus_M_contig1075_736_1 and F_serratus_M_contig1075_738_1 and F_serratus_M_contig109_837_1 and F_serratus_M_contig109_835_1) or (F_serratus_M_contig20_5991_1) or (F_serratus_M_contig2874_9227_1 and F_serratus_M_contig656_17529_1) or (F_serratus_M_contig465_14017_1) or (F_serratus_M_contig557_15842_1) or (F_serratus_M_contig1587_3909_1 and F_serratus_M_contig1122_1123_1) or (F_serratus_M_contig2083_6396_1 and F_serratus_M_contig704_18253_1) or (F_serratus_M_contig28_8963_1) or (F_serratus_M_contig26_8364_1 and F_serratus_M_contig26_8363_1) or (F_serratus_M_contig1075_738_1) or (F_serratus_M_contig2215_6908_1) or (F_serratus_M_contig208_6386_1) or (F_serratus_M_contig429_13154_1) or (F_serratus_M_contig523_15264_1 and F_serratus_M_contig372_11798_1 and F_serratus_M_contig177_4813_1) or (F_serratus_M_contig1122_1123_1) or (F_serratus_M_contig1587_3908_1 and F_serratus_M_contig2190_6806_1 and F_serratus_M_contig4804_14387_1 and F_serratus_M_contig6751_17773_1) or (F_serratus_M_contig7_18148_1) or (F_serratus_M_contig1629_4155_1) or (F_serratus_M_contig446_13572_1) or (F_serratus_M_contig2215_6907_1 and F_serratus_M_contig1064_645_1 and F_serratus_M_contig1064_644_1) or (F_serratus_M_contig8_19285_1) or (F_serratus_M_contig5661_15996_1 and F_serratus_M_contig6419_17338_1) | -
RXN0-4401: NADH pyrophosphatase | NADH + H2O -> AMP + reduced β-nicotinamide D-ribonucleotide + 2 H+ | cytosol | - | F_serratus_M_contig13_2204_1 | -
RXN0-5052: RXN0-5051 | an aminopeptidase substrate + H2O -> a peptide + a proteinogenic amino acid + 2 H+ | cytosol | - | (F_serratus_M_contig166_4310_1) or (F_serratus_M_contig12_1531_1) or (F_serratus_M_contig1249_1888_1) or (F_serratus_M_contig1887_5409_1) or (F_serratus_M_contig60_16644_1) or (F_serratus_M_contig3605_11519_1 and F_serratus_M_contig1811_5035_1) or (F_serratus_M_contig1014_240_1) or (F_serratus_M_contig2502_8001_1 and F_serratus_M_contig927_20671_1) or (F_serratus_M_contig75_18756_1) or (F_serratus_M_contig436_13344_1) or (F_serratus_M_contig567_16004_1) or (F_serratus_M_contig235_7416_1) or (F_serratus_M_contig927_20671_1) or (F_serratus_M_contig2502_8001_1) or (F_serratus_M_contig65_17457_1) or (F_serratus_M_contig447_13593_1) or (F_serratus_M_contig1887_5409_1 and F_serratus_M_contig12_1531_1) or (F_serratus_M_contig3128_10133_1) or (F_serratus_M_contig361_11538_1) or (F_serratus_M_contig379_11928_1) or (F_serratus_M_contig41_12662_1 and F_serratus_M_contig60_16644_1) | -
RXN0-5101 | H+ + N-ethylmaleimide + NADPH -> N-ethylsuccinimide + NADP+ | cytosol | - | F_serratus_M_contig109_817_1 and F_serratus_M_contig1379_2749_1 | -
RXN0-5205: Zinc (Zn+2) ABC transporter | H2O [cytosol] + Zn2+ [cytosol] + ATP [cytosol] -> Zn2+ [extracellular] + ADP [cytosol] + phosphate [cytosol] + H+ [cytosol] | several | - | F_serratus_M_contig2612_8408_1 and F_serratus_M_contig233_7326_1 | -
RXN0-5234 | DL-allothreonine -> acetaldehyde + glycine | cytosol | - | (F_serratus_M_contig2415_7685_1 and F_serratus_M_contig4766_14293_1 and F_serratus_M_contig2821_9095_1) or (F_serratus_M_contig12_1544_1) or (F_serratus_M_contig848_19859_1) | -
RXN0-5330-YEAST: NADH dehydrogenase, mitochondrial | ubiquinone-6 + NADH + H+ -> ubiquinol-6 + NAD+ | cytosol | - | (F_serratus_M_contig1_35_1) or (F_serratus_M_contig1408_2939_1) or (F_serratus_M_contig3203_10346_1) or (F_serratus_M_contig1408_2939_1 and F_serratus_M_contig1_35_1) or (F_serratus_M_contig350_11238_1) or (F_serratus_M_contig1096_876_1) | -
RXN0-5419 | S-adenosyl-L-methionine + a non-methylated ribosomal protein L11 -> a methylated ribosomal protein L11 + S-adenosyl-L-homocysteine | cytosol | - | (F_serratus_M_contig5896_16419_1 and F_serratus_M_contig1176_1421_1) or (F_serratus_M_contig387_12121_1) or (F_serratus_M_contig545_15635_1) | -
RXN0-5462: GTP phosphohydrolase (vesicle-releasing) | GTP + H2O -> H+ + GDP + phosphate | cytosol | - | (F_serratus_M_contig157_3793_1) or (F_serratus_M_contig331_10623_1) or (F_serratus_M_contig1056_577_1) or (F_serratus_M_contig207_6340_1) or (F_serratus_M_contig130_2228_1) or (F_serratus_M_contig1056_577_1 and F_serratus_M_contig207_6340_1) or (F_serratus_M_contig130_2228_1 and F_serratus_M_contig130_2230_1) or (F_serratus_M_contig6_16600_1) or (F_serratus_M_contig1197_1513_1) or (F_serratus_M_contig1987_5853_1) or (F_serratus_M_contig1279_2050_1 and F_serratus_M_contig5737_16140_1 and F_serratus_M_contig5507_15749_1) or (F_serratus_M_contig467_14052_1) or (F_serratus_M_contig496_14688_1) or (F_serratus_M_contig542_15552_1) or (F_serratus_M_contig1389_2793_1) or (F_serratus_M_contig71_18307_1) or (F_serratus_M_contig420_12980_1 and F_serratus_M_contig420_12979_1) or (F_serratus_M_contig2_5938_1) or (F_serratus_M_contig280_9005_1) or (F_serratus_M_contig1346_2570_1) or (F_serratus_M_contig1588_3919_1) or (F_serratus_M_contig69_17960_1) or (F_serratus_M_contig5452_15640_1 and F_serratus_M_contig2502_7999_1) | -
RXN0-5515: phosphatidate cytidylyltransferase | CTP + a 2,3,4-saturated 1,2-diacyl-sn-glycerol 3-phosphate + H+ -> diphosphate + a CDP-2,3,4-saturated-diacylglycerol | cytosol | - | (F_serratus_M_contig1014_235_1) or (F_serratus_M_contig1490_3376_1) or (F_serratus_M_contig924_20640_1) or (F_serratus_M_contig3361_10768_1) or (F_serratus_M_contig1430_3093_1) or (F_serratus_M_contig692_18025_1 and F_serratus_M_contig224_6987_1) or (F_serratus_M_contig1450_3207_1) or (F_serratus_M_contig3_9730_1) | -
RXN0-6359: thiosulfate sulfurtransferase | hydrogen cyanide + a sulfurated -> an unsulfurated + thiocyanate + H+ | cytosol | - | (F_serratus_M_contig73_18528_1) or (F_serratus_M_contig254_8156_1) or (F_serratus_M_contig887_20245_1) | -
RXN-18232 | thiocyanate <-> isothiocyanate | cytosol | - | - | -
RXN0-6491: dihydroorotate dehydrogenase | (S)-dihydroorotate + a ubiquinone -> a ubiquinol + orotate | cytosol | - | F_serratus_M_contig225_7041_1 | -
RXN0-6524 | RNase II poly-A substrate mRNA + H2O -> RNase II substrate with no poly-A tail + AMP | cytosol | - | (F_serratus_M_contig1013_220_1 and F_serratus_M_contig1013_219_1) or (F_serratus_M_contig1013_218_1 and F_serratus_M_contig1013_220_1 and F_serratus_M_contig1013_219_1) | -
RXN0-6525 | mutated tRNA + H2O -> a nucleoside 5'-monophosphate | cytosol | - | (F_serratus_M_contig1013_220_1 and F_serratus_M_contig1013_219_1) or (F_serratus_M_contig1013_218_1 and F_serratus_M_contig1013_220_1 and F_serratus_M_contig1013_219_1) | -
RXN0-6731: 16S rRNA (guanine1516-N2)-methyltransferase | S-adenosyl-L-methionine + a guanine1516 in 16S rRNA -> an N2-methylguanine1516 in 16S rRNA + S-adenosyl-L-homocysteine + H+ | cytosol | - | (F_serratus_M_contig2235_6962_1 and F_serratus_M_contig482_14424_1) or (F_serratus_M_contig791_19205_1) or (F_serratus_M_contig5_14743_1) | -
RXN0-7080 | CTP + 2 hydroxyl radical -> H2O + 5-hydroxy-CTP | cytosol | - | - | -
RXN197R-54 | α-L-fucopyranosyl-(1→3)-N-acetyl-D-glucosamine + H2O -> L-fucopyranose + N-Acetyl-D-glucosamine | cytosol | - | F_serratus_M_contig455_13809_1 | -
N-ACETYLLACTOSAMINE-SYNTHASE-RXN: Gal-T | N-Acetyl-D-glucosamine + UDP-α-D-galactose -> β-D-galactosyl-(1→4)-N-acetyl-D-glucosamine + UDP + H+ | cytosol | - | F_serratus_M_contig207_6350_1 | -
RXN1G01-65 | S-adenosyl-L-methionine + a [phospholipid]-palmitoleate -> a [phospholipid]-8-(2-hexylcyclopropyl)octanoate + S-adenosyl-L-homocysteine + H+ | cytosol | - | F_serratus_M_contig3117_10105_1 and F_serratus_M_contig5590_15870_1 | -
RXN1YI0-16: NAD(P)H dehydrogenase (quinone) | H+ [extracellular] + NADH [extracellular] + a plastoquinone [cytosol] -> NAD+ [extracellular] + a plastoquinol [cytosol] | several | - | (F_serratus_M_contig281_9043_1 and F_serratus_M_contig75_18773_1 and F_serratus_M_contig5413_15538_1 and F_serratus_M_contig75_18775_1) or (F_serratus_M_contig235_7428_1) or (F_serratus_M_contig35_11196_1) | -
RXN3O-1070: acylglycerone-phosphate reductase | 1-(long-chain acyl)-sn-glycerol 3-phosphate + NADP+ <-> a 1-long-chain acyl-glycerone 3-phosphate + NADPH + H+ | cytosol | - | F_serratus_M_contig61_16833_1 | -
RXN3O-9965: trans-aconitate 3-methyltransferase | S-adenosyl-L-methionine + (2R,3S)-3-isopropylmalate -> (2S,3R)-3-hydroxy-2-isopropyl-4-methoxy-4-oxobutanoate + S-adenosyl-L-homocysteine | cytosol | - | F_serratus_M_contig2302_7265_1 and F_serratus_M_contig258_8312_1 | -
RXN66-578: diacylglycerol cholinephosphotransferase | 1,2-dipalmitoyl-sn-glycerol + CDP-choline -> 1,2-dipalmitoyl-sn-glycero-3-phosphocholine + CMP + H+ | cytosol | - | (F_serratus_M_contig1490_3376_1) or (F_serratus_M_contig924_20640_1) or (F_serratus_M_contig720_18437_1) | -
RXNQT-4164: 2-(3'-methylthio)propylmalate hydroxymutase | 2-[(3'-methylsulfanyl)propyl]malate -> 3-[(3'-methylsulfanyl)propyl]malate | cytosol | - | F_serratus_M_contig8_19320_1 | -
RXNQT-4165: 3-(3'-methylthio)propylmalate oxidoreductase (decarboxylating) | 3-[(3'-methylsulfanyl)propyl]malate + NAD+ -> 6-(methylsulfanyl)-2-oxohexanoate + CO2 + NADH | cytosol | - | F_serratus_M_contig111_1031_1 | -
RXNQT-4167: 2-(3'-methylthio)butylmalate hydroxymutase | 2-[(4'-methylsulfanyl)butyl]malate -> 3-[(4'-methylsulfanyl)butyl]malate | cytosol | - | F_serratus_M_contig8_19320_1 | -
RXNQT-4168: 3-(4'-methylthio)butylmalate oxidoreductase (decarboxylating) | 3-[(4'-methylsulfanyl)butyl]malate + NAD+ -> 7-(methylsulfanyl)-2-oxoheptanoate + CO2 + NADH | cytosol | - | F_serratus_M_contig111_1031_1 | -
RXNQT-4170: 2-(3'-methylthio)pentylmalate hydroxymutase | 2-[(5'-methylsulfanyl)pentyl]malate -> 3-[(5'-methylsulfanyl)pentyl]malate | cytosol | - | F_serratus_M_contig8_19320_1 | -
RXNQT-4171: 3-(5'-methylthio)pentylmalate oxidoreductase (decarboxylating) | 3-[(5'-methylsulfanyl)pentyl]malate + NAD+ -> 8-(methylsulfanyl)-2-oxooctanoate + CO2 + NADH | cytosol | - | F_serratus_M_contig111_1031_1 | -
RXNQT-4173: 2-(3'-methylthio)hexylmalate hydroxymutase | 2-[(6'-methylsulfanyl)hexyl]malate -> 3-[(6'-methylsulfanyl)hexyl]malate | cytosol | - | F_serratus_M_contig8_19320_1 | -
RXNQT-4174: 3-(6'-methylthio)hexylmalate oxidoreductase (decarboxylating) | 3-[(6'-methylsulfanyl)hexyl]malate + NAD+ -> 9-(methylsulfanyl)-2-oxononanoate + CO2 + NADH | cytosol | - | F_serratus_M_contig111_1031_1 | -
RXNQT-4176: 2-(3'-methylthio)heptylmalate hydroxymutase | 2-[(7'-methylsulfanyl)heptyl]malate -> 3-[(7'-methylsulfanyl)heptyl]malate | cytosol | - | F_serratus_M_contig8_19320_1 | -
RXNQT-4178: 3-(7'-methylthio)heptylmalate oxidoreductase (decarboxylating) | 3-[(7'-methylsulfanyl)heptyl]malate + NAD+ -> 10-(methylsulfanyl)-2-oxodecanoate + CO2 + NADH | cytosol | - | F_serratus_M_contig111_1031_1 | -
S-2-HYDROXY-ACID-OXIDASE-RXN: (S)-2-hydroxy-acid oxidase | an (S)-2-hydroxycarboxylate + dioxygen -> hydrogen peroxide + a 2-oxo carboxylate | cytosol | - | (F_serratus_M_contig254_8151_1 and F_serratus_M_contig254_8148_1) or (F_serratus_M_contig116_1307_1) or (F_serratus_M_contig2997_9677_1 and F_serratus_M_contig2997_9676_1 and F_serratus_M_contig1691_4470_1 and F_serratus_M_contig3294_10586_1 and F_serratus_M_contig2956_9559_1 and F_serratus_M_contig941_20783_1 and F_serratus_M_contig2598_8337_1 and F_serratus_M_contig322_10376_1 and F_serratus_M_contig3343_10705_1) or (F_serratus_M_contig2049_6227_1) or (F_serratus_M_contig763_18892_1) or (F_serratus_M_contig763_18892_1 and F_serratus_M_contig2997_9677_1 and F_serratus_M_contig2997_9676_1 and F_serratus_M_contig1691_4470_1 and F_serratus_M_contig3294_10586_1 and F_serratus_M_contig2956_9559_1 and F_serratus_M_contig941_20783_1 and F_serratus_M_contig2598_8337_1 and F_serratus_M_contig254_8151_1 and F_serratus_M_contig254_8148_1 and F_serratus_M_contig3343_10705_1 and F_serratus_M_contig322_10376_1) or (F_serratus_M_contig254_8151_1) or (F_serratus_M_contig3294_10586_1 and F_serratus_M_contig2997_9677_1 and F_serratus_M_contig941_20783_1 and F_serratus_M_contig3343_10705_1) or (F_serratus_M_contig2997_9676_1 and F_serratus_M_contig1691_4470_1 and F_serratus_M_contig2956_9559_1 and F_serratus_M_contig2598_8337_1 and F_serratus_M_contig322_10376_1) or (F_serratus_M_contig2997_9677_1 and F_serratus_M_contig2997_9676_1 and F_serratus_M_contig1691_4470_1 and F_serratus_M_contig3294_10586_1 and F_serratus_M_contig2956_9559_1 and F_serratus_M_contig941_20783_1 and F_serratus_M_contig2598_8337_1 and F_serratus_M_contig254_8151_1 and F_serratus_M_contig254_8148_1 and F_serratus_M_contig3343_10705_1 and F_serratus_M_contig322_10376_1) | -